Acetyl-CoA biosynthesis in Thermophilibacter immobilis

Class: Metabolic intermediate biosynthesis. Proteins placed by automatic annotation (unreviewed entries).

Sub-pathway: acetyl-CoA from acetate
Step 1 of 2: acetate kinase (EC 2.7.2.1). Genes: ackA (INP52_05695, A0A7S7M7B5)
  acetate + ATP = acetyl phosphate + ADP [RHEA:11352]
